# Biotin metabolism - Salegentibacter mishustinae
KEGG pathway smis00780
Organism: Salegentibacter mishustinae (Prokaryotes > Bacteria > Bacteroidota > Salegentibacter)
Projected from a reference pathway through KEGG orthologs, so not all of it need apply to this organism.
Class: Metabolism > Metabolism of cofactors and vitamins

Biotin (vitamin H or vitamin B7) is the essential cofactor of biotin-dependent carboxylases, such as pyruvate carboxylase and acetyl-CoA carboxylase. Mammals cannot synthesize biotin, while in bacteria, fungi, and plants it is synthesized from pimelate thioester through different pathways. In E. coli and many organisms, pimelate thioester is derived from malonyl-ACP. The pathway starts with the methylation to malonyl-ACP methyl ester, followed by the fatty acid chain elongation cycle to form pimeloyl-ACP methyl ester, which is then demethylated to form pimeloyl-ACP. Pimeloyl-ACP is converted to biotin through the final four steps in the biotin bicyclic ring assembly, which are conserved among biotin-producing organisms. In B. subtilis, biotin is derived from pimeloyl-ACP formed by oxidative cleavage of long-chain acyl-ACPs. Some bacteria synthesize biotin from pimeloyl-CoA derived from pimelate. Biotin is covalently attached to biotin-dependent carboxylase by biotin protein ligase, also known as holocarboxylase synthase in mammals, to form an active holocarboxylase. After degradation of the biotinylated carboxylase into biocytin, it is further degraded by biotinidase to release free biotin, which is recycled in holocarboxylase synthesis. Biotin is catabolized by beta-oxidation of the valeric acid side chain or oxidation of sulfur in the heterocyclic ring.

Biotin biosynthesis, pimeloyl-ACP/CoA => biotin (module M00123, complete in this genome)
1. Pimeloyl-[acyl-carrier protein] => 8-Amino-7-oxononanoate. Pimeloyl-[acyl-carrier protein] + L-Alanine <=> 8-Amino-7-oxononanoate + Acyl-carrier protein + CO2 (R10124, EC 2.3.1.47). Catalysed by 8-amino-7-oxononanoate synthase: LDL76_03945.
2. New starting compound: Pimeloyl-CoA => 8-Amino-7-oxononanoate. Pimeloyl-CoA + L-Alanine <=> 8-Amino-7-oxononanoate + CoA + CO2 (R03210, EC 2.3.1.47). Catalysed by 8-amino-7-oxononanoate synthase: LDL76_03945.
3. 8-Amino-7-oxononanoate => 7,8-Diaminononanoate. S-Adenosyl-L-methionine + 8-Amino-7-oxononanoate <=> S-Adenosyl-4-methylthio-2-oxobutanoate + 7,8-Diaminononanoate (R03231, EC 2.6.1.62). Catalysed by adenosylmethionine---8-amino-7-oxononanoate aminotransferase: bioA (LDL76_03930).
4. 7,8-Diaminononanoate => Dethiobiotin. ATP + 7,8-Diaminononanoate + CO2 <=> ADP + Orthophosphate + Dethiobiotin (R03182, EC 6.3.3.3). Catalysed by dethiobiotin synthetase: bioD (LDL76_03935).
5. Dethiobiotin => Biotin. Dethiobiotin + Sulfur donor + 2 S-Adenosyl-L-methionine + 2 e- + 2 H+ <=> Biotin + 2 L-Methionine + 2 5'-Deoxyadenosine (R01078, EC 2.8.1.6). Catalysed by biotin synthase: bioB (LDL76_03915).

Pimeloyl-ACP biosynthesis, BioC-BioH pathway, malonyl-ACP => pimeloyl-ACP (module M00572, partly present)
1. Malonyl-[acyl-carrier protein] => Malonyl-[acp] methyl ester. Reaction R09543. No gene is listed for this step.
2. Malonyl-[acp] methyl ester => 3-Ketoglutaryl-[acp] methyl ester. Malonyl-[acp] methyl ester + Malonyl-[acyl-carrier protein] <=> 3-Ketoglutaryl-[acp] methyl ester + CO2 + Acyl-carrier protein (R10115, EC 2.3.1.179, 2.3.1.41). Catalysed by 3-oxoacyl-[acyl-carrier-protein] synthase I: LDL76_14260, LDL76_14275, LDL76_14595; 3-oxoacyl-[acyl-carrier-protein] synthase II: fabF (LDL76_04820).
3. 3-Ketoglutaryl-[acp] methyl ester => 3-Hydroxyglutaryl-[acp] methyl ester. 3-Ketoglutaryl-[acp] methyl ester + NADPH + H+ <=> 3-Hydroxyglutaryl-[acp] methyl ester + NADP+ (R10116, EC 1.1.1.100). Catalysed by 3-oxoacyl-[acyl-carrier protein] reductase: fabG (LDL76_14240), fabG (LDL76_14955).
4. 3-Hydroxyglutaryl-[acp] methyl ester => Enoylglutaryl-[acp] methyl ester. 3-Hydroxyglutaryl-[acp] methyl ester <=> Enoylglutaryl-[acp] methyl ester + H2O (R10117, EC 4.2.1.59). Catalysed by 3-hydroxyacyl-[acyl-carrier-protein] dehydratase: LDL76_14295, LDL76_14590.
5. Enoylglutaryl-[acp] methyl ester => Glutaryl-[acp] methyl ester. Enoylglutaryl-[acp] methyl ester + NADPH + H+ <=> Glutaryl-[acp] methyl ester + NADP+ (R10118, EC 1.3.1.10). Catalysed by enoyl-[acyl-carrier protein] reductase I: LDL76_17280.
6. Glutaryl-[acp] methyl ester => 3-Ketopimeloyl-[acp] methyl ester. Glutaryl-[acp] methyl ester + Malonyl-[acyl-carrier protein] <=> 3-Ketopimeloyl-[acp] methyl ester + CO2 + Acyl-carrier protein (R10119, EC 2.3.1.179, 2.3.1.41). Catalysed by 3-oxoacyl-[acyl-carrier-protein] synthase I: LDL76_14260, LDL76_14275, LDL76_14595; 3-oxoacyl-[acyl-carrier-protein] synthase II: fabF.
7. 3-Ketopimeloyl-[acp] methyl ester => 3-Hydroxypimeloyl-[acp] methyl ester. 3-Ketopimeloyl-[acp] methyl ester + NADPH + H+ <=> 3-Hydroxypimeloyl-[acp] methyl ester + NADP+ (R10120, EC 1.1.1.100). Catalysed by 3-oxoacyl-[acyl-carrier protein] reductase: fabG.
8. 3-Hydroxypimeloyl-[acp] methyl ester => Enoylpimeloyl-[acp] methyl ester. 3-Hydroxypimeloyl-[acp] methyl ester <=> Enoylpimeloyl-[acp] methyl ester + H2O (R10121, EC 4.2.1.59). Catalysed by 3-hydroxyacyl-[acyl-carrier-protein] dehydratase: LDL76_14295, LDL76_14590.
9. Enoylpimeloyl-[acp] methyl ester => Pimeloyl-[acyl-carrier protein] methyl ester. Enoylpimeloyl-[acp] methyl ester + NADPH + H+ <=> Pimeloyl-[acyl-carrier protein] methyl ester + NADP+ (R10122, EC 1.3.1.10). Catalysed by enoyl-[acyl-carrier protein] reductase I: LDL76_17280.
10. Pimeloyl-[acyl-carrier protein] methyl ester => Pimeloyl-[acyl-carrier protein]. Reaction R09725. No gene is listed for this step.

Further reactions
* 8-Amino-7-(carboxyamino)nonanoate => Dethiobiotin. 8-Amino-7-(carboxyamino)nonanoate + ATP <=> Dethiobiotin + ADP + Orthophosphate (R12934, EC 6.3.3.3). Catalysed by dethiobiotin synthetase: bioD.
* Biotin => Biotinyl-5'-AMP. ATP + Biotin <=> Diphosphate + Biotinyl-5'-AMP (R01074, EC 6.3.4.15). Catalysed by BirA family transcriptional regulator, biotin operon repressor / biotin---[acetyl-CoA-carboxylase] ligase: LDL76_10530.
* Biotinyl-5'-AMP => Holo-[carboxylase]. Biotinyl-5'-AMP + Apo-[carboxylase] <=> AMP + Holo-[carboxylase] (R05145, EC 6.3.4.15). Catalysed by BirA family transcriptional regulator, biotin operon repressor / biotin---[acetyl-CoA-carboxylase] ligase: LDL76_10530.

Compounds on the reference map, across all species
L-Lysine; Urea; Biotin; 7,8-Diaminononanoate; Pimeloyl-CoA; 8-Amino-7-oxononanoate; Malonyl-[acyl-carrier protein]; Biotinyl-CoA; Dethiobiotin; Pimelate; Biocytin; Biotinyl-5'-AMP; Holo-[carboxylase]; Malonyl-[acp] methyl ester; Pimeloyl-[acyl-carrier protein]; Pimeloyl-[acyl-carrier protein] methyl ester; 3-Ketoglutaryl-[acp] methyl ester; 3-Hydroxyglutaryl-[acp] methyl ester; Enoylglutaryl-[acp] methyl ester; Glutaryl-[acp] methyl ester; 3-Ketopimeloyl-[acp] methyl ester; 3-Hydroxypimeloyl-[acp] methyl ester; Enoylpimeloyl-[acp] methyl ester; Bisnorbiotin; Tetranorbiotin; Biotin sulfoxide; Biotin sulfone; Long-chain acyl-[acyl-carrier protein]; 8-Amino-7-(carboxyamino)nonanoate

Modules complete in this genome
* Biotin biosynthesis, pimeloyl-ACP/CoA => biotin (M00123)

Related pathways
* Fatty acid biosynthesis; Lysine degradation
